# Cytoskeleton organisation > microfilament network > myosin microfilament-based motor protein activities

Organism: Asparagus officinalis
Source: MapMan bin assignment (PLAZA 5.0)

Cytoskeleton organisation > microfilament network > myosin microfilament-based motor protein activities > class XI myosin (7):
evm.TU.AsparagusV1_04.290.V1.1, evm.TU.AsparagusV1_06.834.V1.1, evm.TU.AsparagusV1_05.1377.V1.1, evm.TU.AsparagusV1_03.1310.V1.1, evm.TU.AsparagusV1_06.426.V1.1, evm.TU.AsparagusV1_08.1909.V1.1, evm.TU.AsparagusV1_01.721.V1.1

Cytoskeleton organisation > microfilament network > myosin microfilament-based motor protein activities > class VIII myosin (4):
- evm.TU.AsparagusV1_01.971.V1.1
- evm.TU.AsparagusV1_03.2296.V1.1
- evm.TU.AsparagusV1_04.3372.V1.1
- evm.TU.AsparagusV1_08.2767.V1.1

Cytoskeleton organisation > microfilament network > myosin microfilament-based motor protein activities > myosin receptor (MyoB) (8):
evm.TU.AsparagusV1_03.1406.V1.1, evm.TU.AsparagusV1_03.2329.V1.1, evm.TU.AsparagusV1_03.2875.V1.1, evm.TU.AsparagusV1_06.1954.V1.1, evm.TU.AsparagusV1_07.2569.V1.1, evm.TU.AsparagusV1_07.2570.V1.1, evm.TU.AsparagusV1_07.3682.V1.1, evm.TU.AsparagusV1_08.867.V1.1

Cytoskeleton organisation > microfilament network > myosin microfilament-based motor protein activities > myosin adaptor protein (MadA) (6):
evm.TU.AsparagusV1_02.1619.V1.1, evm.TU.AsparagusV1_04.3358.V1.1, evm.TU.AsparagusV1_05.584.V1.1, evm.TU.AsparagusV1_07.3135.V1.1, evm.TU.AsparagusV1_07.743.V1.1, evm.TU.AsparagusV1_08.3305.V1.1

Cytoskeleton organisation > microfilament network > myosin microfilament-based motor protein activities > myosin adaptor protein (MadB) (5):
- evm.TU.AsparagusV1_05.3309.V1.1
- evm.TU.AsparagusV1_02.1300.V1.1
- evm.TU.AsparagusV1_01.104.V1.1
- evm.TU.AsparagusV1_01.166.V1.1
- evm.TU.AsparagusV1_02.1299.V1.1

Identifier: 20.2.4
Parent bin: Cytoskeleton organisation > microfilament network
Child terms with annotated genes: Cytoskeleton organisation > microfilament network > myosin microfilament-based motor protein activities > class XI myosin (7); Cytoskeleton organisation > microfilament network > myosin microfilament-based motor protein activities > class VIII myosin (4); Cytoskeleton organisation > microfilament network > myosin microfilament-based motor protein activities > myosin receptor (MyoB) (8); Cytoskeleton organisation > microfilament network > myosin microfilament-based motor protein activities > myosin adaptor protein (MadA) (6); Cytoskeleton organisation > microfilament network > myosin microfilament-based motor protein activities > myosin adaptor protein (MadB) (5)
